Organism: Arsenicibacter rosenii. Proteins placed by automatic annotation (unreviewed entries).

Other members. Genes: BLX24_25625 (A0A1S2VC76)

Pathway: trehalose biosynthesis (glycan biosynthesis) in Arsenicibacter rosenii.
